A KEGG organism pathway
Organism: Chlamydia serpentis (Prokaryotes > Bacteria > Chlamydiota > Chlamydia)
Projected from a reference pathway through KEGG orthologs, so not all of it need apply to this organism.

[Reactions]
* L-Glutamine => D-Glucosamine 6-phosphate. L-Glutamine + D-Fructose 6-phosphate <=> L-Glutamate + D-Glucosamine 6-phosphate (R00768, EC 2.6.1.16). Catalysed by glutamine---fructose-6-phosphate transaminase (isomerizing): glmS (C10C_0941).
* L-Aspartate <=> Oxaloacetate. L-Aspartate + 2-Oxoglutarate <=> Oxaloacetate + L-Glutamate (R00355, EC 2.6.1.1). Catalysed by aspartate aminotransferase: aspC (C10C_0710).

Name of this pathway: Alanine, aspartate and glutamate metabolism - Chlamydia serpentis
KEGG pathway csee00250
Class: Metabolism > Amino acid metabolism
